EMBL GEMs Desulfotomaculum nigrificans CO 1 SRB: Central Metabolism
Organism: Desulfotomaculum nigrificans CO 1 SRB
3 reactions and 2 genes.
The model file names no subsystems; reactions are grouped by the subsystem or pathway that their identifiers have in BiGG, VMH, KEGG or MetaCyc, so a group may be only a fragment of its pathway.

- Butanoyl-CoA ⇌ Isobutyryl-CoA in the cytosol. Isobutyryl-CoA mutase (EC 5.4.99.13), no gene assigned.
- Acetoacetate + Succinyl-CoA → Acetoacetyl-CoA + Succinate in the cytosol. 3-oxoacid CoA-transferase (Succinyl-CoA: acetoacetate) (EC 2.8.3.5), encoded by WP_003543523.1.
- ATP + Phosphate + Pyruvate → AMP + H+ + Phosphoenolpyruvate + Diphosphate in the cytosol. Pyruvate,phosphate dikinase. (EC 2.7.9.1), encoded by WP_013810415.1.